A KEGG organism pathway
Organism: Dolosigranulum savutiense (Prokaryotes > Bacteria > Bacilli > Dolosigranulum)
Derived from the reference map by orthology, which does not show that the pathway is active here.
Only part of this genome's gene assignments is listed here.

Genes
- VUQ06_03090: DNA-directed RNA polymerase subunit alpha [K03040; EC 2.7.7.6]
- rpoC (VUQ06_04850): DNA-directed RNA polymerase subunit beta' [K03046; EC 2.7.7.6]
- rpoE (VUQ06_02345): DNA-directed RNA polymerase subunit delta [K03048]
- rpoZ (VUQ06_01155): DNA-directed RNA polymerase subunit omega [K03060; EC 2.7.7.6]

This pathway is RNA polymerase - Dolosigranulum savutiense.
KEGG pathway dst03020
Class: Genetic Information Processing > Transcription
